# Cell cycle organisation > DNA replication > elongation > DNA polymerase delta complex > component POLD1

Organism: Oryza alta
Source: MapMan bin assignment (PLAZA 5.0)

Genes assigned to this bin (2):
- GWHGAZTO010777
- GWHGAZTO062908

Identifier: 13.2.3.2.1
Parent bin: Cell cycle organisation > DNA replication > elongation > DNA polymerase delta complex
